EMBL GEMs Comamonas composti DSM 21721: Cysteine Metabolism
Organism: Comamonas composti DSM 21721
13 reactions and 17 genes.
The model file names no subsystems; reactions are grouped by the subsystem or pathway that their identifiers have in BiGG, VMH, KEGG or MetaCyc, so a group may be only a fragment of its pathway.

1. Alanyl aminopeptidase (cys-gly), EC 3.4.13.18
   Cys-Gly + H2O → L-Cysteine + Glycine  (cytosol)
   Genes: WP_027013844.1 or WP_027015563.1 or WP_084455272.1

2. Cysteine synthase  Thiosulfate, EC 2.5.1.47, 2.5.1.49, 4.2.99.8
   O-Acetyl-L-serine + Reduced thioredoxin + Thiosulfate ⇌ Acetate + L-Cysteine + H+ + Sulfite + Oxidized thioredoxin  (cytosol)
   Genes: WP_027017094.1

3. Cysteine Desulfhydrase, EC 4.4.1.8
   L-Cysteine + H2O → Hydrogen sulfide + Ammonium + Pyruvate  (cytosol)
   Genes: WP_027016149.1

4. Cysteine synthase, EC 2.5.1.65
   O-Acetyl-L-serine + Hydrogen sulfide → Acetate + L-Cysteine + H+  (cytosol)
   Genes: WP_027016606.1 or WP_027016681.1 or WP_027017094.1

5. Cysteine desulfurase
   L-Cysteine → L-Alanine + Sulfur  (cytosol)
   Genes: WP_027013844.1

6. Cysteine synthase, EC 2.5.1.47, 2.5.1.65
   O-Acetyl-L-serine + Hydrogen sulfide → Acetate + L-Cysteine  (cytosol)
   Genes: WP_027017094.1

7. Sulfate adenyltransferase, EC 2.7.7.4
   ATP + GTP + H2O + Sulfate → Adenosine 5'-phosphosulfate + GDP + Phosphate + Diphosphate  (cytosol)
   Genes: WP_027016404.1

8. Adenylyl-sulfate kinase, EC 2.7.1.25
   Adenosine 5'-phosphosulfate + ATP → ADP + H+ + 3'-Phosphoadenylyl sulfate  (cytosol)
   Genes: WP_084455361.1

9. Phosphoadenylyl-sulfate reductase (thioredoxin), EC 1.8.4.8
   3'-Phosphoadenylyl sulfate + Reduced thioredoxin → 2 H+ + Adenosine 3',5'-bisphosphate + Sulfite + Oxidized thioredoxin  (cytosol)
   Genes: WP_027015005.1 or WP_027015842.1 or (WP_027015005.1 and WP_027015842.1) or (WP_027015005.1 and WP_027016920.1)

10. 3',5'-bisphosphate nucleotidase, EC 3.1.3.7
   H2O + Adenosine 3',5'-bisphosphate → AMP + Phosphate  (cytosol)
   Genes: WP_027015045.1

11. Phosphoadenylyl-sulfate reductase (glutaredoxin), EC 1.8.4.8
   Glutaredoxin (reduced) + 3'-Phosphoadenylyl sulfate → Glutaredoxin (oxidized) + 2 H+ + Adenosine 3',5'-bisphosphate + Sulfite  (cytosol)
   Genes: WP_027014776.1 or WP_027015005.1 or WP_027016190.1 or (WP_027014776.1 and WP_027015005.1) or (WP_027015005.1 and WP_027016190.1)

12. Serine O-acetyltransferase, EC 2.3.1.30
   Acetyl-CoA + L-Serine ⇌ O-Acetyl-L-serine + CoA  (cytosol)
   Genes: WP_027014971.1

13. O-acetyl-L-serine sulfhydrylase, EC 2.5.1.47
   O-Acetyl-L-serine + Thiosulfate → Acetate + S-Sulfo-L-cysteine  (cytosol)
   Genes: WP_027015780.1 or WP_027016681.1 or WP_027017094.1

Genes: WP_084455361.1, WP_027017094.1, WP_027013844.1, WP_027015563.1, WP_084455272.1, WP_027015045.1, WP_027016149.1, WP_027016606.1, WP_027016681.1, WP_027015005.1, WP_027015842.1, WP_027016920.1, WP_027014776.1, WP_027016190.1, WP_027016404.1, WP_027014971.1, WP_027015780.1